Pathway: Novobiocin biosynthesis - Streptomyces seoulensis
KEGG pathway sseo00401
Organism: Streptomyces seoulensis (Prokaryotes > Bacteria > Actinomycetota > Streptomyces)
Derived from the reference map by orthology, which does not show that the pathway is active here.
Class: Metabolism > Biosynthesis of other secondary metabolites

Reactions
  L-Tyrosine <=> 3-(4-Hydroxyphenyl)pyruvate. L-Tyrosine + 2-Oxoglutarate <=> 3-(4-Hydroxyphenyl)pyruvate + L-Glutamate (R00734, EC 2.6.1.1, 2.6.1.9). Catalysed by aspartate aminotransferase: D0Z67_17130; histidinol-phosphate aminotransferase: D0Z67_01830, D0Z67_06245, D0Z67_07090, hisC (D0Z67_14340).
  Prephenate => 3-(4-Hydroxyphenyl)pyruvate. Prephenate + NAD+ <=> 3-(4-Hydroxyphenyl)pyruvate + CO2 + NADH + H+ (R01728, EC 1.3.1.12). Catalysed by prephenate dehydrogenase: D0Z67_05700.
